Organism: Spirodela polyrhiza
Source: MapMan bin assignment (PLAZA 5.0)

Genes assigned to this bin (1):
- Spipo19G0007000

MapMan bin: Protein biosynthesis > organelle machinery > mitochondrial ribosome > large ribosomal subunit proteome > component mtRPL1
Identifier: 17.7.1.1.1
Parent bin: Protein biosynthesis > organelle machinery > mitochondrial ribosome > large ribosomal subunit proteome
